# Hepatitis B - Lipotes vexillifer (Yangtze River dolphin)
KEGG pathway lve05161
Organism: Lipotes vexillifer (Yangtze River dolphin) (Eukaryotes > Animals > Mammals > Artiodactyla)
The steps and any description are KEGG's general ones. This genome's genes are matched to them by orthology.
Class: Human Diseases > Infectious disease: viral

Interactions and regulation (reference wiring, genes placed by orthology)
  TGFB1/TGFB2/TGFB3 activates the complex of TGFBR1 + TGFBR2.
  TGFBR1 activates SMAD3 by phosphorylation.
  SMAD3 changes state to SMAD3.
  SMAD3 induces expression of CDKN1A.
  MAPK10/MAPK8/MAPK9 activates SMAD3 by phosphorylation.
  SMAD3 induces expression of MYC.
  EGR2/EGR3 induces expression of FASLG.
  EGR2/EGR3 binds CREBBP/EP300.
  NFKB1 inhibits NFKB1/RELA.
  NFKB1/RELA induces expression of MMP9 and BCL2.
  NFKB1/RELA dissociates from NFKBIA.
  FASLG activates FAS.
  FAS activates FADD.
  FADD activates the complex of CASP8 + CASP10.
  The complex of CASP8 + CASP10 activates BID and CASP3.
  PIK3CA group (PIK3CA, PIK3CB, PIK3CD, PIK3R1, PIK3R3, PIK3R2) indirectly activates AKT3/AKT1/AKT2 by phosphorylation.
  AKT3/AKT1/AKT2 activates CHUK/IKBKB/IKBKG by phosphorylation.
  AKT3/AKT1/AKT2 inhibits BAD by phosphorylation.
  CHUK/IKBKB/IKBKG activates NFKBIA.
  103079424 [CASP12] activates CASP3.
  TP53 induces expression of BAX, FAS and CDKN1A.
  CDKN1A inhibits the complex of CCNE1/CCNE2 + CDK2 and the complex of CDK2 + CCNA1/CCNA2.
  The complex of CCNE1/CCNE2 + CDK2 activates RB1.
  RB1 dissociates from E2F1/E2F2/E2F3.
  BCL2 inhibits BAX.
  APAF1 activates CASP9.
  APAF1 binds CYCS group (CYCS, 103069156 [CYC], 103079638 [CYC], 103083173 [CYC]).
  CASP9 activates CASP3.
  BIRC5 inhibits CASP9 and CASP3.
  ATP6AP1 binds PRKCA/PRKCB/PRKCG.
  CCNE1/CCNE2 dissociates from RB1.
  JAK1 group (JAK1, JAK2, JAK3, TYK2) activates STAT1 group (STAT1, STAT2, STAT4, STAT5A, STAT5B, STAT6) and STAT3 by phosphorylation.
  MAPK10/MAPK8/MAPK9 activates JUN and SMAD4.
  NFATC1/NFATC2/NFATC4 induces expression of TNF.
  Calcium cation activates PTK2B.
  PTK2B activates SRC.
  SRC activates GRB2.
  GRB2 activates SOS1/SOS2.
  SOS1/SOS2 activates HRAS/KRAS/NRAS.
  HRAS/KRAS/NRAS activates ARAF/BRAF/RAF1 and MAP3K1.
  ARAF/BRAF/RAF1 activates MAP2K1/MAP2K2 by phosphorylation.
  MAP2K1/MAP2K2 activates MAPK1/MAPK3 by phosphorylation.
  MAPK1/MAPK3 indirectly activates CREB1 group (CREB1, CREB3L2, CREB3L4, CREB3, CREB3L1, CREB3L3, ATF2, ATF4, CREB5, ATF6B) by phosphorylation.
  PRKCA/PRKCB/PRKCG activates ARAF/BRAF/RAF1.
  NFKBIA dissociates from NFKB1/RELA.
  The complex of CREB1 group + ATF2 induces expression of CXCL8 and PCNA.
  JUN/FOS/103072956 [FOS] induces expression of MMP9.
  TLR2 activates the complex of MYD88 + TIRAP.
  The complex of MYD88 + TIRAP activates the complex of IRAK1 + IRAK4.
  The complex of IRAK1 + IRAK4 activates TIRAP.
  NFKB1/RELA induces expression of TNF and IL6.
  IRAK4 activates TLR4 and TRAF6.
  TLR4 activates TICAM2.
  TICAM2 activates TICAM1.
  TICAM1 activates TRAF3.
  TRAF3 activates TBK1.
  TRAF6 activates TAB1.
  TLR3 activates TICAM1.
  MAP3K7 activates CHUK/IKBKB/IKBKG, MAP2K1/MAP2K2, MAP2K3/103081641 [MAP2K6] and MAP2K4/MAP2K7 by phosphorylation.
  CHUK/IKBKB/IKBKG phosphorylates NFKBIA.
  MAP2K3/103081641 [MAP2K6] activates MAPK12 group (MAPK12, MAPK14, MAPK13, MAPK11) by phosphorylation.
  MAPK12 group activates MAPK10 group (MAPK10, MAPK8, MAPK9, JUN).
  MAP2K1/MAP2K2 activates MAPK12 group and MAPK10/MAPK8/MAPK9 by phosphorylation.
  MAPK10/MAPK8/MAPK9 activates SRC.
  MAPK10/MAPK8/MAPK9 activates MAPK10 group by phosphorylation.
  103068617 [IFNA] group (103068617 [IFNA], 103069181 [IFNA], 103069739 [IFNA], 103073219 [IFNA], 103090661 [IFNA], 103091202 [IFNA]) activates IFNAR1.
  IFNAR1 indirectly activates the complex of STAT1 + STAT2 by phosphorylation.
  The complex of STAT1 + STAT2 induces expression of MYD88.
  RIGI activates MAVS.
  MAVS activates TRAF3.
  IFIH1 activates MAVS.
  The complex of TBK1 + IKBKE activates IRF3/IRF7 by phosphorylation.
  IRF3/IRF7 induces expression of 103068617 [IFNA] group and IFNB1.

Genes
  PIK3CA (103085303): phosphatidylinositol 4,5-bisphosphate 3-kinase catalytic subunit alpha isoform [K00922; EC 2.7.1.153]
  PIK3CB (103088756): phosphatidylinositol 4,5-bisphosphate 3-kinase catalytic subunit beta isoform [K00922; EC 2.7.1.153]
  PIK3CD (103089257): LOW QUALITY PROTEIN: phosphatidylinositol 4,5-bisphosphate 3-kinase catalytic subunit delta isoform [K00922; EC 2.7.1.153]
  MMP9 (103086240): matrix metalloproteinase-9 [K01403; EC 3.4.24.35]
  APAF1 (103069785): apoptotic protease-activating factor 1 isoform X1 [K02084]
  BAD (103083608): bcl2 antagonist of cell death [K02158]
  BAX (103084066): apoptosis regulator BAX isoform X1 [K02159]
  BCL2 (103077294): apoptosis regulator Bcl-2 [K02161]
  CASP3 (103073819): caspase-3 [K02187; EC 3.4.22.56]
  CDK2 (103089138): cyclin-dependent kinase 2 isoform X1 [K02206; EC 2.7.11.22]
  FADD (103080339): FAS-associated death domain protein [K02373]
  NFKB1 (103068644): nuclear factor NF-kappa-B p105 subunit isoform X1 [K02580]
  PIK3R1 (103070370): phosphatidylinositol 3-kinase regulatory subunit alpha isoform X1 [K02649]
  PIK3R3 (103078725): LOW QUALITY PROTEIN: phosphatidylinositol 3-kinase regulatory subunit gamma [K02649]
  PIK3R2 (103083960): phosphatidylinositol 3-kinase regulatory subunit beta [K02649]
  PRKCA (103073028): protein kinase C alpha type isoform X1 [K02677; EC 2.7.11.13]
  HRAS (103076043): GTPase HRas isoform X1 [K02833]
  SOS1 (103079242): son of sevenless homolog 1 [K03099]
  SOS2 (103081084): son of sevenless homolog 2-like [K03099]
  TNF (103083231): tumor necrosis factor [K03156]
  TRAF3 (103084510): TNF receptor-associated factor 3 isoform X1 [K03174]
  TRAF6 (103088795): TNF receptor-associated factor 6-like [K03175; EC 2.3.2.27]
  ATP6AP1 (103072213): V-type H+-transporting ATPase S1 subunit [K03662]
  GRB2 (103079766): growth factor receptor-bound protein 2 isoform X1 [K04364]
  BRAF (103079256): serine/threonine-protein kinase B-raf [K04365; EC 2.7.11.1]
  RAF1 (103087933): RAF proto-oncogene serine/threonine-protein kinase isoform X1 [K04366; EC 2.7.11.1]
  MAP2K1 (103082805): dual specificity mitogen-activated protein kinase kinase 1 isoform X1 [K04368; EC 2.7.12.2]
  MAP2K2 (103090769): dual specificity mitogen-activated protein kinase kinase 2 [K04369; EC 2.7.12.2]
  MAPK1 (103070260): mitogen-activated protein kinase 1 isoform X1 [K04371; EC 2.7.11.24]
  MAPK3 (103075543): mitogen-activated protein kinase 3 [K04371; EC 2.7.11.24]
  ATF4 (103083306): cyclic AMP-dependent transcription factor ATF-4 [K04374]
  ELK1 (103091628): ETS domain-containing protein Elk-1 isoform X1 [K04375]
  MYC (103089962): myc proto-oncogene protein isoform X1 [K04377]
  103072956: uncharacterized protein LOC103072956 [K04379]
  FOS (103084433): proto-oncogene c-Fos isoform X1 [K04379]
  TGFBR2 (103077265): TGF-beta receptor type-2 isoform X1 [K04388; EC 2.7.11.30]
  FASLG (103073066): tumor necrosis factor ligand superfamily member 6 [K04389]
  FAS (103080104): tumor necrosis factor receptor superfamily member 6 [K04390]
  CASP8 (103077054): caspase-8 [K04398; EC 3.4.22.61]
  CASP9 (103086745): caspase-9 isoform X1 [K04399; EC 3.4.22.62]
  CASP10 (103076785): caspase-10 [K04400; EC 3.4.22.63]
  TAB1 (103084128): TGF-beta-activated kinase 1 and MAP3K7-binding protein 1 [K04403]
  TAB2 (103074334): TGF-beta-activated kinase 1 and MAP3K7-binding protein 2 [K04404]
  MAP3K1 (103083385): mitogen-activated protein kinase kinase kinase 1 [K04416; EC 2.7.11.25]
  MAP3K7 (103075340): mitogen-activated protein kinase kinase kinase 7-like isoform X1 [K04427; EC 2.7.11.25]
  MAP2K4 (103091203): dual specificity mitogen-activated protein kinase kinase 4 isoform X1 [K04430; EC 2.7.12.2]
  MAP2K7 (103091499): dual specificity mitogen-activated protein kinase kinase 7 isoform X1 [K04431; EC 2.7.12.2]
  MAP2K3 (103091611): dual specificity mitogen-activated protein kinase kinase 3 [K04432; EC 2.7.12.2]
  103081641: LOW QUALITY PROTEIN: dual specificity mitogen-activated protein kinase kinase 6-like [K04433; EC 2.7.12.2]
  MAPK10 (103078792): mitogen-activated protein kinase 10 isoform X1 [K04440; EC 2.7.11.24]
  MAPK8 (103084630): mitogen-activated protein kinase 8 isoform X1 [K04440; EC 2.7.11.24]
  MAPK9 (103087676): mitogen-activated protein kinase 9 isoform X1 [K04440; EC 2.7.11.24]
  MAPK12 (103077530): mitogen-activated protein kinase 12 [K04441; EC 2.7.11.24]
  MAPK14 (103078049): mitogen-activated protein kinase 14 isoform X1 [K04441; EC 2.7.11.24]
  MAPK13 (103078710): mitogen-activated protein kinase 13 [K04441; EC 2.7.11.24]
  MAPK11 (103083209): mitogen-activated protein kinase 11 [K04441; EC 2.7.11.24]
  NFATC1 (103081110): nuclear factor of activated T-cells, cytoplasmic 1 [K04446]
  JAK2 (103076804): tyrosine-protein kinase JAK2 [K04447; EC 2.7.10.2]
  JUN (103071861): transcription factor AP-1 [K04448]
  ATF2 (103089070): cyclic AMP-dependent transcription factor ATF-2 isoform X1 [K04450]
  TP53 (103089875): cellular tumor antigen p53 isoform X1 [K04451]
  AKT3 (103068921): RAC-gamma serine/threonine-protein kinase isoform X1 [K04456; EC 2.7.11.1]
  AKT1 (103076365): RAC-alpha serine/threonine-protein kinase isoform X1 [K04456; EC 2.7.11.1]
  AKT2 (103084975): RAC-beta serine/threonine-protein kinase isoform X1 [K04456; EC 2.7.11.1]
  CHUK (103085220): inhibitor of nuclear factor kappa-B kinase subunit alpha [K04467; EC 2.7.11.10]
  CREBBP (103070724): CREB-binding protein isoform X1 [K04498; EC 2.3.1.48]
  EP300 (103079020): histone acetyltransferase p300 [K04498; EC 2.3.1.48]
  SMAD4 (103084261): mothers against decapentaplegic homolog 4 [K04501]
  TGFBR1 (103071954): LOW QUALITY PROTEIN: TGF-beta receptor type-1 [K04674; EC 2.7.11.30]
  STAT3 (103086495): signal transducer and activator of transcription 3 [K04692]
  BID (103078531): BH3-interacting domain death agonist [K04726]
  MYD88 (103088205): myeloid differentiation primary response protein MyD88 isoform X1 [K04729]
  IRAK1 (103074326): interleukin-1 receptor-associated kinase 1 [K04730; EC 2.7.11.1]
  IRAK4 (103080704): interleukin-1 receptor-associated kinase 4 isoform X1 [K04733; EC 2.7.11.1]
  NFKBIA (103069029): NF-kappa-B inhibitor alpha [K04734]
  RELA (103087304): transcription factor p65 isoform X1 [K04735]
  103079424: LOW QUALITY PROTEIN: caspase-12-like [K04741; EC 3.4.22.-]
  PCNA (103080573): proliferating cell nuclear antigen [K04802]
  IFNAR1 (103068842): interferon alpha/beta receptor 1 [K05130]
  TLR3 (103081090): LOW QUALITY PROTEIN: toll-like receptor 3 [K05401]
  TIRAP (103078296): toll/interleukin-1 receptor domain-containing adapter protein [K05403]
  IL6 (103081545): LOW QUALITY PROTEIN: interleukin-6 [K05405]
  TICAM2 (103087161): TIR domain-containing adapter molecule 2 [K05409]
  TBK1 (103081814): serine/threonine-protein kinase TBK1 isoform X1 [K05410; EC 2.7.11.10]
  IRF3 (103070943): interferon regulatory factor 3 isoform X1 [K05411]
  103068617: interferon alpha-1-like [K05414]
  103069181: interferon alpha-1-like [K05414]
  103069739: interferon alpha-1-like [K05414]
  103073219: LOW QUALITY PROTEIN: interferon alpha-8-like [K05414]
  103090661: interferon alpha-1-like [K05414]
  103091202: interferon alpha-1-like [K05414]
  IFNB1 (103073772): interferon beta-2-like [K05415]
  SRC (103072342): proto-oncogene tyrosine-protein kinase Src [K05704; EC 2.7.10.2]
  TICAM1 (103073041): TIR domain-containing adapter molecule 1 [K05842]
  CREB1 (103075978): cyclic AMP-responsive element-binding protein 1 [K05870]
  PTK2B (103083166): protein-tyrosine kinase 2-beta isoform X1 [K05871; EC 2.7.10.2]
  HSPG2 (103071665): basement membrane-specific heparan sulfate proteoglycan core protein [K06255]
  RB1 (103072166): retinoblastoma-associated protein isoform X1 [K06618]
  E2F3 (103085882): transcription factor E2F3 [K06620]
  CDKN1A (103080733): cyclin-dependent kinase inhibitor 1 isoform X1 [K06625]
  CCNE1 (103078168): G1/S-specific cyclin-E1 [K06626]
  CCNE2 (103087546): G1/S-specific cyclin-E2 [K06626]
  CCNA1 (103071139): cyclin-A1 [K06627]
  CCNA2 (103073434): cyclin-A2 [K06627]
  IKBKB (103088633): inhibitor of nuclear factor kappa-B kinase subunit beta [K07209; EC 2.7.11.10]
  IKBKG (103074882): NF-kappa-B essential modulator isoform X1 [K07210]
  IKBKE (103080924): inhibitor of nuclear factor kappa-B kinase subunit epsilon isoform X1 [K07211; EC 2.7.11.10]
  KRAS (103077579): GTPase KRas [K07827]
  NRAS (103068734): GTPase NRas [K07828]
  BIRC5 (103072055): baculoviral IAP repeat-containing protein 5 [K08731]
  103069156: cytochrome c [K08738]
  CYCS (103075495): cytochrome c [K08738]
  103079638: cytochrome c [K08738]
  103083173: cytochrome c [K08738]
  ARAF (103090018): serine/threonine-protein kinase A-Raf isoform X1 [K08845; EC 2.7.11.1]
  CREB5 (103081811): cyclic AMP-responsive element-binding protein 5 isoform X1 [K09047]
  CREB3L2 (103071696): cyclic AMP-responsive element-binding protein 3-like protein 2 [K09048]
  CREB3L4 (103085711): cyclic AMP-responsive element-binding protein 3-like protein 4 isoform X1 [K09048]
  CREB3 (103086171): cyclic AMP-responsive element-binding protein 3 isoform X1 [K09048]
  CREB3L1 (103087008): cyclic AMP-responsive element-binding protein 3-like protein 1 [K09048]
  CREB3L3 (103091030): cyclic AMP-responsive element-binding protein 3-like protein 3 isoform X1 [K09048]
  ATF6B (103069101): cyclic AMP-dependent transcription factor ATF-6 beta isoform X1 [K09049]
  E2F2 (103081780): transcription factor E2F2 [K09389]
  IRF7 (103077222): interferon regulatory factor 7 [K09447]
  CXCL8 (103086219): interleukin-8 [K10030]
  DDB2 (103079116): DNA damage-binding protein 2 isoform X1 [K10140]
  TLR2 (103090179): toll-like receptor 2-like isoform X1 [K10159]
  TLR4 (103074659): toll-like receptor 4 [K10160]
  DDB1 (103088040): DNA damage-binding protein 1 [K10610]
  JAK1 (103072682): tyrosine-protein kinase JAK1 [K11217; EC 2.7.10.2]
  JAK3 (103081519): tyrosine-protein kinase JAK3 [K11218; EC 2.7.10.2]
  TYK2 (103081332): non-receptor tyrosine-protein kinase TYK2 [K11219; EC 2.7.10.2]
  STAT1 (103069117): LOW QUALITY PROTEIN: signal transducer and activator of transcription 1-like [K11220]
  STAT2 (103081732): signal transducer and activator of transcription 2 isoform X1 [K11221]
  STAT4 (103068832): signal transducer and activator of transcription 4 [K11222]
  STAT5A (103082535): signal transducer and activator of transcription 5A isoform X1 [K11223]
  STAT5B (103082258): LOW QUALITY PROTEIN: signal transducer and activator of transcription 5B [K11224]
  STAT6 (103073908): signal transducer and activator of transcription 6 [K11225]
  DDX3X (103082221): ATP-dependent RNA helicase DDX3X-like isoform X1 [K11594; EC 5.6.2.7]
  EGR2 (103085295): E3 SUMO-protein ligase EGR2 isoform X1 [K12496]
  EGR3 (103072642): early growth response protein 3 isoform X1 [K12497]
  RIGI (103089123): LOW QUALITY PROTEIN: DEAD (Asp-Glu-Ala-Asp) box polypeptide 58 [K12646; EC 5.6.2.6]
  IFIH1 (103086848): interferon-induced helicase C domain-containing protein 1 [K12647; EC 5.6.2.6]
  MAVS (103078463): mitochondrial antiviral-signaling protein [K12648]
  TGFB1 (103075846): transforming growth factor beta-1 isoform X1 [K13375]
  TGFB2 (103070826): transforming growth factor beta-2 isoform X1 [K13376]
  TGFB3 (103086562): transforming growth factor beta-3 [K13377]
  SLC10A1 (103085055): solute carrier family 10 (sodium/bile acid cotransporter), member 1 [K14341]
  VDAC3 (103087912): voltage-dependent anion-selective channel protein 3 isoform X1 [K15041]
  103074001: 14-3-3 protein beta/theta/zeta [K16197]
  YWHAB (103078303): 14-3-3 protein beta/alpha [K16197]
  YWHAZ (103085559): 14-3-3 protein zeta/delta isoform X1 [K16197]
  YWHAQ (103086266): 14-3-3 protein theta [K16197]
  NFATC2 (103083433): nuclear factor of activated T-cells, cytoplasmic 2 isoform X1 [K17332]
  NFATC4 (103075954): nuclear factor of activated T-cells, cytoplasmic 4 isoform X1 [K17334]
  E2F1 (103070408): transcription factor E2F1 [K17454]
  PRKCB (103090549): protein kinase C beta type isoform X1 [K19662; EC 2.7.11.13]
  PRKCG (103086653): protein kinase C gamma type [K19663; EC 2.7.11.13]
  SMAD3 (103085090): mothers against decapentaplegic homolog 3 [K23605]
